Nitrogen metabolism in Verrucomicrobium spinosum DSM 4136 JCM 18804
Subsystem of EMBL GEMs Verrucomicrobium spinosum DSM 4136 JCM 18804, a genome-scale metabolic model of Verrucomicrobium spinosum DSM 4136 JCM 18804. It holds 13 reactions and 8 genes.
The model file names no subsystems; reactions are grouped by the subsystem or pathway that their identifiers have in BiGG, VMH, KEGG or MetaCyc, so a group may be only a fragment of its pathway.

1. Agmatine deaminase (AGMDA), EC 3.5.3.12
   Agmatine + H2O → H+ + Ammonium + N-Carbamoylputrescine  (cytosol)
   Genes: WP_009960095.1

2. N-carbamoylputrescine amidohydrolase (CBPAH)
   2 H+ + 2 H2O + N-Carbamoylputrescine → Bicarbonate + Ammonium + Putrescine  (cytosol)
   Genes: WP_009960094.1

3. Cyanate aminohydrolase (CYNTAH), EC 4.2.1.104
   Cyanate + 3 H+ + Bicarbonate → 2 CO2 + Ammonium  (cytosol)

4. Allantoinase (ALLTN), EC 3.5.2.5
   Allantoin + H2O → Allantoate + H+  (cytosol)
   Genes: WP_029190652.1

5. L-glutamate ferredoxin oxidoreductase (GLMS_syn), EC 1.4.7.1
   2-Oxoglutarate + L-Glutamine + 2 H+ + 2 Reduced ferredoxin → 2 L-Glutamate + 2 Oxidized ferredoxin  (cytosol)
   Genes: WP_009965039.1

6. GLYCL 2 (GLYCL_2), EC 2.1.2.10
   CO2 + 5,10-Methylenetetrahydrofolate + NADH + Ammonium → Glycine + NAD+ + 5,6,7,8-Tetrahydrofolate  (cytosol)
   Genes: WP_009964242.1

7. Carboxylic acid dissociation (H2CO3D)
   CO2 + H2O ⇌ Carbonic acid  (cytosol)
   Genes: WP_009961457.1

8. Nitric oxide dioxygenase (NODOx), EC 1.14.12.17
   NADH + 2 Nitric oxide + 2 O2 → H+ + NAD+ + 2 Nitrate  (cytosol)
   Genes: WP_009964669.1

9. Nitric oxide dioxygenase (NODOy), EC 1.14.12.17
   NADPH + 2 Nitric oxide + 2 O2 → H+ + NADP+ + 2 Nitrate  (cytosol)
   Genes: WP_009964669.1

10. Ferredoxin-Nitrite Reductase (NOR_syn), EC 1.7.7.1
   8 H+ + Nitrite + 6 Reduced ferredoxin → 2 H2O + Ammonium + 6 Oxidized ferredoxin  (cytosol)
   Genes: WP_009963833.1

11. Nitrite Reductase (Ubiquinole-8, periplasm) (NTRIR3pp)
   3 Ubiquinol-8 [cytosol] + 2 H+ [periplasm] + Nitrite [periplasm] → 3 Ubiquinone-8 [cytosol] + 2 H2O [periplasm] + Ammonium [periplasm]

12. Nitrite Reductase (Menaquinole-8, periplasm) (NTRIR4pp)
   3 Menaquinol 8 [cytosol] + 2 H+ [periplasm] + Nitrite [periplasm] → 3 Menaquinone 8 [cytosol] + 2 H2O [periplasm] + Ammonium [periplasm]

13. Ureidoglycolate hydrolase (UGLYCH), EC 3.5.3.19
   2 H+ + H2O + (-)-Ureidoglycolate → CO2 + Glyoxylate + 2 Ammonium  (cytosol)

Genes: WP_009960095.1, WP_029190652.1, WP_009960094.1, WP_009965039.1, WP_009964242.1, WP_009961457.1, WP_009964669.1, WP_009963833.1